UMP biosynthesis via salvage pathway in Stanieria cyanosphaera PCC 7437

Class: Pyrimidine metabolism. Proteins placed by automatic annotation (unreviewed entries).

Sub-pathway: UMP from uracil
Step 1 of 1: uracil phosphoribosyltransferase (EC 2.4.2.9). Genes: Sta7437_3541 (K9XYA5)
  UMP + diphosphate = 5-phospho-alpha-D-ribose 1-diphosphate + uracil [RHEA:13017]
